FAD biosynthesis in Vibrio mytili

Class: Cofactor biosynthesis. Proteins placed by automatic annotation (unreviewed entries).

Sub-pathway: FAD from FMN
Step 1 of 1: FAD synthase (EC 2.7.7.2); riboflavin kinase (EC 2.7.1.26). Genes: SU60_19525 (A0A0C3DDP6)
  FMN + ATP + H(+) = FAD + diphosphate [RHEA:17237]
  riboflavin + ATP = FMN + ADP + H(+) [RHEA:14357]
